Target: Wee2
Organism: Mus musculus (translated from human by orthology)
Identifier: Q66JT0
Protein name: Wee1-like protein kinase 2

Regulation collected from pathway and interaction resources:
- Phosphorylation at Ser15 by Prkaca [PhosphoSite]